Protein homeostasis > autophagy > initiation complex > kinase component ATG1
Tarenaya hassleriana, MapMan bin assignment (PLAZA 5.0)

Identifier: 19.3.1.1
Parent bin: Protein homeostasis > autophagy > initiation complex

Genes assigned to this bin (3):
- THA.LOC104804907
- THA.LOC104802100
- THA.LOC104823411
